# Sulfur metabolism - Vallitalea pronyensis
KEGG pathway vpy00920
Organism: Vallitalea pronyensis (Prokaryotes > Bacteria > Clostridia > Vallitalea)
Derived from the reference map by orthology, which does not show that the pathway is active here.
Class: Metabolism > Energy metabolism

Sulfur is an essential element for life and the metabolism of organic sulfur compounds plays an important role in the global sulfur cycle. Sulfur occurs in various oxidation states ranging from +6 in sulfate to -2 in sulfide (H2S). Sulfate reduction can occur in both an energy consuming assimilatory pathway and an energy producing dissimilatory pathway. The assimilatory pathway, which is found in a wide range of organisms, produces reduced sulfur compounds for the biosynthesis of S-containing amino acids and does not lead to direct excretion of sulfide. In the dissimilatory pathway, which is restricted to obligatory anaerobic bacterial and archaeal lineages, sulfate (or sulfur) is the terminal electron acceptor of the respiratory chain producing large quantities of inorganic sulfide. Both pathways start from the activation of sulfate by reaction with ATP to form adenylyl sulfate (APS). In the assimilatory pathway APS is converted to 3'-phosphoadenylyl sulfate (PAPS) and then reduced to sulfite, and sulfite is further reduced to sulfide by the assimilatory sulfite reductase. In the dissimilatory pathway APS is directly reduced to sulfite, and sulfite is further reduced to sulfide by the dissimilatory sulfite reductase. The capacity for oxidation of sulfur is quite widespread among bacteria and archaea, comprising phototrophs and chemolithoautotrophs. The SOX (sulfur-oxidation) system is a well-known sulfur oxidation pathway and is found in both photosynthetic and non-photosynthetic sulfur-oxidizing bacteria. Green sulfur bacteria and purple sulfur bacteria carry out anoxygenic photosynthesis with reduced sulfur compounds such as sulfide and elemental sulfur, as well as thiosulfate (in some species with the SOX system), as the electron donor for photoautotrophic growth. In some chemolithoautotrophic sulfur oxidizers (such as Thiobacillus denitrificans), it has been suggested that dissimilatory sulfur reduction enzymes operate in the reverse direction, forming a sulfur oxidation pathway from sulfite to APS and then to sulfate.

Cysteine biosynthesis, serine => cysteine (module M00021, complete in this genome):
1. L-Serine => O-Acetyl-L-serine. L-Serine + Acetyl-CoA <=> O-Acetyl-L-serine + CoA (R00586, EC 2.3.1.30). Catalysed by serine O-acetyltransferase: cysE (HZI73_10515).
2. O-Acetyl-L-serine + Hydrogen sulfide => L-Cysteine. O-Acetyl-L-serine + Hydrogen sulfide <=> L-Cysteine + Acetate (R00897, EC 2.5.1.47). Catalysed by cysteine synthase: HZI73_14800, cysK (HZI73_18570).

Further reactions:
- 3'-Phosphoadenylyl sulfate => Adenylyl sulfate. 3'-Phosphoadenylyl sulfate + H2O <=> Adenylyl sulfate + Orthophosphate (R00508, EC 3.1.3.7). Catalysed by bifunctional oligoribonuclease and PAP phosphatase NrnA: HZI73_12135.
- Sulfite => Sulfate. Sulfite + H2O + 2 Ferricytochrome c <=> Sulfate + 2 Ferrocytochrome c + 2 H+ (R00528, EC 1.8.2.1). Catalysed by sulfite dehydrogenase (cytochrome) subunit A: HZI73_13135.
- Thiosulfate => Sulfite. Thiosulfate + Cyanide ion <=> Sulfite + Thiocyanate (R01931, EC 2.8.1.1). Catalysed by thiosulfate/3-mercaptopyruvate sulfurtransferase: HZI73_23975.
- L-Homoserine => O-Succinyl-L-homoserine. Succinyl-CoA + L-Homoserine <=> CoA + O-Succinyl-L-homoserine (R01777, EC 2.3.1.46). Catalysed by homoserine O-succinyltransferase/O-acetyltransferase: metA (HZI73_16240).

Other genes on the map:
- HZI73_23990: ABC transporter substrate-binding protein [K15553]
- HZI73_23985: ABC transporter permease [K15554]

Modules complete in this genome:
- Cysteine biosynthesis, serine => cysteine (M00021)
